EMBL GEMs Yersinia ruckeri Big Creek 74: Transport, Outer Membrane
Organism: Yersinia ruckeri Big Creek 74
32 reactions and 20 genes.
The model file names no subsystems; reactions are grouped by the subsystem or pathway that their identifiers have in BiGG, VMH, KEGG or MetaCyc, so a group may be only a fragment of its pathway.

reaction | equation | compartment | EC | gene rule | PMID
1,4-alpha-D-glucan transport via diffusion (extracellular to periplasm) irreversible | 1,4-alpha-D-glucan [extracellular space] → 1,4-alpha-D-glucan [periplasm] | several | 2.4.1.161 | YR821_RS15160 | -
N-acetylneuraminate transport via diffusion (extracellular to periplasm) | N-Acetylneuraminate [extracellular space] ⇌ N-Acetylneuraminate [periplasm] | several | - | ompC or YR821_RS07130 or WP_038244191.1 or YR821_RS02235 | -
Arsenate transporter (extracellular to periplasm) | Arsenate [extracellular space] ⇌ Arsenate [periplasm] | several | - | YR821_RS00060 or WP_080547539.1 | -
Benzoate transport via diffusion (extracellular to periplasm) | Benzoate [extracellular space] ⇌ Benzoate [periplasm] | several | - | YR821_RS00060 or WP_080547539.1 | -
Chloramphenicol transport via TolC system | Chloramphenicol [periplasm] + H+ [periplasm] → H+ [cytosol] + Chloramphenicol [extracellular space] | several | - | (YR821_RS07045 and acrD and WP_045844223.1) or (acrD and tolC and WP_045844223.1) or (tolC and WP_038275504.1 and WP_045844223.1) or (tolC and WP_045844223.1 and WP_045844224.1) | -
Fatty acid (dodecanoate) transport via facilitated irreversible diffusion (extracellular to periplasm) | Dodecanoate (n-C12:0) [extracellular space] → Dodecanoate (n-C12:0) [periplasm] | several | - | fadL | -
Doxorubicin transport via TolC system | Doxorubicin [periplasm] + H+ [periplasm] → H+ [cytosol] + Doxorubicin [extracellular space] | several | - | (YR821_RS07045 and acrD and WP_045844223.1) or (acrD and tolC and WP_045844223.1) or (tolC and WP_038275504.1 and WP_045844223.1) or (tolC and WP_045844223.1 and WP_045844224.1) | -
Fe-enterobactin transport via ton system (extracellular) | Fe-enterobactin [extracellular space] + H+ [periplasm] → H+ [cytosol] + Fe-enterobactin [periplasm] | several | - | YR821_RS07995 and exbD and WP_080924136.1 | -
Fusidic acid transport via TolC system | Fusidic acid [periplasm] + H+ [periplasm] → H+ [cytosol] + Fusidic acid [extracellular space] | several | - | (YR821_RS07045 and acrD and WP_045844223.1) or (acrD and tolC and WP_045844223.1) or (tolC and WP_038275504.1 and WP_045844223.1) or (tolC and WP_045844223.1 and WP_045844224.1) | -
Guanine transport via diffusion (extracellular to periplasm) | Guanine [extracellular space] ⇌ Guanine [periplasm] | several | - | YR821_RS00060 or WP_080547539.1 | -
Hexadecanoate transport via facilitated irreversible diffusion (extracellular to periplasm) | Hexadecanoate (n-C16:0) [extracellular space] → Hexadecanoate (n-C16:0) [periplasm] | several | - | fadL | -
Hexadecenoate transport via facilitated irreversible diffusion (extracellular to periplasm) | Hexadecenoate (n-C16:1) [extracellular space] → Hexadecenoate (n-C16:1) [periplasm] | several | - | fadL | -
4-hydroxyphenylacetate transport via diffusion (extracellular to periplasm) | 4-Hydroxyphenylacetate [extracellular space] ⇌ 4-Hydroxyphenylacetate [periplasm] | several | - | ompC or YR821_RS07130 or YR821_RS08240 or WP_038243667.1 or WP_045844543.1 | -
Inosine transport via diffusion (extracellular to periplasm) | Inosine [extracellular space] ⇌ Inosine [periplasm] | several | - | - | -
Maltohexaose transport via diffusion (extracellular to periplasm) irreversible | Maltohexaose [extracellular space] → Maltohexaose [periplasm] | several | - | YR821_RS15160 | -
MaltopentaoseMaltotriose transport via diffusion (extracellular to periplasm) irreversible | Maltopentaose [extracellular space] → Maltopentaose [periplasm] | several | - | YR821_RS15160 | -
MaltoseMaltotriose transport via diffusion (extracellular to periplasm) irreversible | Maltose [extracellular space] → Maltose [periplasm] | several | - | YR821_RS15160 | -
Maltotriose transport via diffusion (extracellular to periplasm) irreversible | Maltotriose [extracellular space] → Maltotriose [periplasm] | several | - | YR821_RS15160 | -
MaltotetraoseMaltotriose transport via diffusion (extracellular to periplasm) irreversible | Maltotetraose [extracellular space] → Maltotetraose [periplasm] | several | - | YR821_RS15160 | -
Minocycline transport via TolC system | H+ [periplasm] + Minocycline [periplasm] → H+ [cytosol] + Minocycline [extracellular space] | several | - | (YR821_RS07045 and acrD and WP_045844223.1) or (acrD and tolC and WP_045844223.1) or (tolC and WP_038275504.1 and WP_045844223.1) or (tolC and WP_045844223.1 and WP_045844224.1) | -
Octadecanoate transport via facilitated irreversible diffusion (extracellular to periplasm) | Octadecanoate (n-C18:0) [extracellular space] → Octadecanoate (n-C18:0) [periplasm] | several | - | fadL | -
Octadecenoate (n-C18:1) transport via facilitated irreversible diffusion (extracellular to periplasm) | Octadecenoate (n-C18:1) [extracellular space] → Octadecenoate (n-C18:1) [periplasm] | several | - | fadL | -
Oxalate:Formate antiporter (extracellular to periplasm) | Oxalate [extracellular space] ⇌ Oxalate [periplasm] | several | - | YR821_RS00060 or WP_080547539.1 | -
Salmochelin S4 Fe III transport via ton system extracellular | H+ [periplasm] + Salmochelin-S4-Fe-III [extracellular space] → H+ [cytosol] + Salmochelin-S4-Fe-III [periplasm] | several | - | - | -
Toluene  outer membrane porin transport | Toluene [extracellular space] ⇌ Toluene [periplasm] | several | - | YR821_RS00060 or WP_080547539.1 | -
Tetradecanoate transport via facilitated irreversible diffusion (extracellular to periplasm) | Tetradecanoate (n-C14:0) [extracellular space] → Tetradecanoate (n-C14:0) [periplasm] | several | - | fadL | -
Tetradecenoate transport via facilitated irreversible diffusion (extracellular to periplasm) | Tetradecenoate (n-C14:1) [extracellular space] → Tetradecenoate (n-C14:1) [periplasm] | several | - | fadL | -
Tetracycline transport via TolC system | H+ [periplasm] + Tetracycline [periplasm] → H+ [cytosol] + Tetracycline [extracellular space] | several | - | (YR821_RS07045 and acrD and WP_045844223.1) or (acrD and tolC and WP_045844223.1) or (tolC and WP_038275504.1 and WP_045844223.1) or (tolC and WP_045844223.1 and WP_045844224.1) | -
Novobiocin transport via diffusion (extracellular to periplasm) | Novobiocin [extracellular space] ⇌ Novobiocin [periplasm] | several | - | none (spontaneous) | -
Novobiocin transport via TolC system | H+ [periplasm] + Novobiocin [periplasm] → H+ [cytosol] + Novobiocin [extracellular space] | several | - | (YR821_RS07045 and acrD and WP_045844223.1) or (acrD and tolC and WP_045844223.1) or (tolC and WP_038275504.1 and WP_045844223.1) or (tolC and WP_045844223.1 and WP_045844224.1) | -
Rifampin transport via diffusion (extracellular to periplasm) | Rifampin [extracellular space] ⇌ Rifampin [periplasm] | several | - | none (spontaneous) | -
Rifampin transport via TolC system | H+ [periplasm] + Rifampin [periplasm] → H+ [cytosol] + Rifampin [extracellular space] | several | - | (YR821_RS07045 and acrD and WP_045844223.1) or (acrD and tolC and WP_045844223.1) or (tolC and WP_038275504.1 and WP_045844223.1) or (tolC and WP_045844223.1 and WP_045844224.1) | -